Organism: Virgibacillus halodenitrificans Bac324, genome GCF_003667805.1 (Bacilli); 1 of 17 orthologous groups of one pathway present.

- Ycf3, Photosystem I assembly protein Ycf3, contains TPR repeats (COG5713): D9778_RS20655 (WP_121616695.1, 422 aa)
Not found in this genome: PsaA (COG5701), PsaB (COG5702), PsaC (COG5703), PsaD (COG5704), PsaE (COG5705), PsaF (COG5706), PsaI (COG5707), PsaJ (COG5708), PsaK (COG5709), PsaL (COG5710), PsaM (COG5711), Ycf4 (COG5712), Ycf37 (COG5714), Ycf33 (COG5715), LHCA5 (COG5743), PsaX (COG5745)

Pathway or system: Photosystem I.
